Protein translocation > peroxisome > PEX19 insertion system > chaperone component PEX19
Erigeron canadensis, MapMan bin assignment (PLAZA 5.0)

Identifier: 23.4.2.1
Parent bin: Protein translocation > peroxisome > PEX19 insertion system

Genes assigned to this bin (2):
- ECA247G1153
- ECA240G3289
